A KEGG organism pathway
Organism: Pseudomonas sediminis (Prokaryotes > Bacteria > other Gammaproteobacteria > Pseudomonas)
The steps and any description are KEGG's general ones. This genome's genes are matched to them by orthology.

Genes:
  HNQ25_07230: aspartate/glutamate racemase family protein [K01779; EC 5.1.1.13]
  HNQ25_08335: aspartate/glutamate racemase family protein [K01779; EC 5.1.1.13]

Compounds on the reference map, across all species:
L-Serine; Viomycin; Bleomycin B2; Microcystin LR; Gramicidin S; Pristinamycin IA; Mycosubtilin; Tyrocidine; Fengycin; Surfactin; Lichenysin D; Iturin A; Bacillomycin D; Syringomycin; Bacitracin A; Aminomalonyl-[acp]; Colibactin

This pathway is Nonribosomal peptide structures - Pseudomonas sediminis.
KEGG pathway psej01054
Class: Metabolism > Metabolism of terpenoids and polyketides
